Cytoskeleton organisation > actin and tubulin folding > CCT chaperonin folding complex > subunit gamma (CCT3)
Musa acuminata, MapMan bin assignment (PLAZA 5.0)

Identifier: 20.3.1.3
Parent bin: Cytoskeleton organisation > actin and tubulin folding > CCT chaperonin folding complex

Genes assigned to this bin (2):
- Ma05_g08740
- Ma06_g25880
